2-deoxy-D-ribose 1-phosphate degradation in Segniliparus rugosus ATCC BAA-974

Class: Carbohydrate degradation. Proteins placed by automatic annotation (unreviewed entries).

Sub-pathway: D-glyceraldehyde 3-phosphate and acetaldehyde from 2-deoxy-alpha-D-ribose 1-phosphate
Step 2 of 2: deoxyribose-phosphate aldolase (EC 4.1.2.4). Genes: deoC (HMPREF9336_02756, E5XTD4)
  2-deoxy-D-ribose 5-phosphate = D-glyceraldehyde 3-phosphate + acetaldehyde [RHEA:12821]
